Target: Or6s1
Organism: Mus musculus (translated from human by orthology)
Evidence: text mining, prediction, high-throughput screens or automatic expansion of pathway diagrams; not curated as such by hand
Identifier: E9Q0Z1

Text-mined or predicted regulation:
Transcription factors without a cited paper, each regulates transcription of Or6s1: Cebpa, Egr1, Ets1, Hnf4a, Prdm14, Stat1, Tfap2c [PAZAR, DoRothEA confidence D]; Fos [JASPAR, PAZAR, DoRothEA confidence C]; Tbp [ReMap, DoRothEA confidence D]